Fatty acids biosynthesis in Frederiksenia canicola HPA 21

Genome GCF_011455495.1 (Gammaproteobacteria); 14 of 15 orthologous groups present.

- AccA, Acetyl-CoA carboxylase alpha subunit (COG0825; EC 6.4.1.2): A4G17_RS01685 (WP_123956943.1, 317 aa)
- AccB, Biotin carboxyl carrier protein (COG0511): A4G17_RS00790 (WP_123956773.1, 603 aa), A4G17_RS03760 (WP_123957614.1, 155 aa)
- AccC, Biotin carboxylase (COG0439; EC 6.3.4.14): A4G17_RS02320 (WP_123957054.1, 393 aa), A4G17_RS03755 (WP_123957613.1, 447 aa)
- AccD, Acetyl-CoA carboxylase beta subunit (COG0777; EC 6.4.1.2): A4G17_RS07540 (WP_123956183.1, 303 aa)
- FabD, Malonyl CoA-acyl carrier protein transacylase (COG0331; EC 2.3.1.39): A4G17_RS03935 (WP_123957431.1, 312 aa)
- FabH, 3-oxoacyl-[acyl-carrier-protein] synthase III (COG0332; EC 2.3.1.41;EC 2.3.1.180): A4G17_RS03675 (WP_123957598.1, 316 aa)
- FabG, 3-oxoacyl-[acyl-carrier-protein] reductase (COG1028; EC 1.1.1.100): A4G17_RS03940 (WP_123957432.1, 242 aa)
- FabA, 3-hydroxymyristoyl/3-hydroxydecanoyl-[acyl carrier protein] dehydratase (COG0764; EC 4.2.1.59): A4G17_RS03355 (WP_123957541.1, 176 aa), A4G17_RS06810 (WP_123956719.1, 134 aa)
- FabI, Enoyl-[acyl-carrier-protein] reductase (COG0623; EC 1.3.1.9): A4G17_RS07815 (WP_123956130.1, 261 aa)
- FabB, 3-oxoacyl-[acyl-carrier-protein] synthase (COG0304; EC 2.3.1.41): A4G17_RS00525 (WP_123955578.1, 405 aa)
- PaaJ, Acetyl-CoA acetyltransferase (COG0183; EC 2.3.1.9): A4G17_RS03095 (WP_123957297.1, 393 aa), A4G17_RS05705 (WP_123956572.1, 434 aa)
- FadB, 3-hydroxyacyl-CoA dehydrogenase (COG1250; EC 1.1.1.35): A4G17_RS05710 (WP_123956570.1, 712 aa)
- CaiD, Enoyl-CoA hydratase/carnithine racemase (COG1024; EC 4.2.1.17;EC 4.2.1.149): A4G17_RS05710 (WP_123956570.1, 712 aa)
- AcpP, Acyl carrier protein (COG0236): A4G17_RS00930 (WP_123956800.1, 76 aa)
Not found in this genome: CaiA (COG1960)
